Nitrate reduction (assimilation) in Amnimonas aquatica

Class: Nitrogen metabolism. Proteins placed by automatic annotation (unreviewed entries).

Other members. Genes: C5O18_08505 (A0A2P6AR10)
